AGORA2 Paeniclostridium sordellii SSCC37615: Vitamin B12 metabolism
Organism: Paeniclostridium sordellii SSCC37615
23 reactions and 12 genes.
Reactions are grouped by the subsystem they have in other AGORA2 strains.

- Adenosyl cobyrinate diamide + 4 ATP + 4 L-glutamine + 4 H2O => adenosyl-cobyric acid + 4 ADP + 4 L-glutamate + 4 H+ + 4 phosphate in the cytoplasm. adenosylcobyric acid synthase (glutamine-hydrolysing) (EC 6.3.5.10), encoded by Paeniclostridium_sordellii_SSCC37615__.RAST.CDS.5.
- adenosyl-cobyric acid + 1-Aminopropan-2-ol + ATP => Adenosyl cobinamide + ADP + H+ + phosphate in the cytoplasm. adenosylcobinamide-phosphate synthase (EC 6.3.1.10), encoded by Paeniclostridium_sordellii_SSCC37615__.RAST.CDS.7.
- Adenosyl cobinamide + ATP => Adenosyl cobinamide phosphate + ADP + H+ in the cytoplasm. Adenosyl cobinamide kinase (EC 2.7.1.156), encoded by Paeniclostridium_sordellii_SSCC37615__.RAST.CDS.2.
- Adenosyl cobinamide phosphate + GTP + H+ => Adenosine-GDP-cobinamide + Diphosphate in the cytoplasm. Adenosyl cobinamide phosphate guanyltransferase (EC 2.7.1.156), encoded by Paeniclostridium_sordellii_SSCC37615__.RAST.CDS.2.
- Adenosine-GDP-cobinamide + N1-(alpha-D-ribosyl)-5,6-dimethylbenzimidazole => Adenosylcobalamin + GMP + H+ in the cytoplasm. Adenosylcobalamin 5-phosphate synthase (EC 3.1.3.73), encoded by Paeniclostridium_sordellii_SSCC37615__.RAST.CDS.3.
- Adenosyl cobinamide + GTP => Adenosyl cobinamide phosphate + GDP + H+ in the cytoplasm. Adenosyl cobinamide kinase (GTP) (EC 2.7.1.156), encoded by Paeniclostridium_sordellii_SSCC37615__.RAST.CDS.2.
- ATP + Cobinamide + H+ <=> Adenosyl cobinamide + triphosphate(5-) in the cytoplasm. Cobinamide adenyltransferase (EC 2.5.1.17), no gene assigned.
- adenosyl-cobyric acid + D-1-Aminopropan-2-ol O-phosphate + ATP => Adenosyl cobinamide phosphate + ADP + H+ + phosphate in the cytoplasm. adenosylcobinamide-phosphate synthase (EC 6.3.1.10), encoded by Paeniclostridium_sordellii_SSCC37615__.RAST.CDS.7.
- cobalt-precorrin 8 <=> Cobyrinate in the cytoplasm. precorrin-8X methylmutase (EC 5.4.1.2), encoded by Paeniclostridium_sordellii_SSCC37615__.RAST.CDS.10.
- 2 S-Adenosyl-L-methionine + Coproporphyrinogen III => 2 CO2 + 2 5-Deoxyadenosine + 2 L-methionine + Protoporphyrinogen IX in the cytoplasm. Oxygen Independent coproporphyrinogen-III oxidase (EC 1.3.99.22), no gene assigned.
- S-Adenosyl-L-methionine + Precorrin 3B => S-Adenosyl-L-homocysteine + 3 H+ + Precorrin 4 in the cytoplasm. precorrin-3B C17-methyltransferase (EC 2.1.1.131), encoded by Paeniclostridium_sordellii_SSCC37615__.RAST.CDS.16.
- S-Adenosyl-L-methionine + Precorrin 1 <=> S-Adenosyl-L-homocysteine + dihydrosirohydrochlorin in the cytoplasm. S adenosyl L methionine precorrin 1 C methyltransferase, encoded by Paeniclostridium_sordellii_SSCC37615__.RAST.CDS.22.
- S-Adenosyl-L-methionine + Uroporphyrinogen III <=> S-Adenosyl-L-homocysteine + H+ + Precorrin 1 in the cytoplasm. S adenosyl L methionine uroporphyrinogen III C methyltransferase, encoded by Paeniclostridium_sordellii_SSCC37615__.RAST.CDS.22.
- S-Adenosyl-L-methionine + dihydrosirohydrochlorin => S-Adenosyl-L-homocysteine + H+ + Precorrin 3 A in the cytoplasm. precorrin-2 C20-methyltransferase (EC 2.1.1.130), encoded by Paeniclostridium_sordellii_SSCC37615__.RAST.CDS.19.
- S-Adenosyl-L-methionine + Precorrin 4 => S-Adenosyl-L-homocysteine + H+ + Precorrin 5 in the cytoplasm. precorrin-4 C11-methyltransferase (EC 2.1.1.133), encoded by Paeniclostridium_sordellii_SSCC37615__.RAST.CDS.14.
- H+ + Precorrin 8 => Hydrogenobyrinate in the cytoplasm. precorrin-8X methylmutase (EC 5.4.1.2), encoded by Paeniclostridium_sordellii_SSCC37615__.RAST.CDS.10.
- N1-(5-Phospho-alpha-D-ribosyl)-5,6-dimethylbenzimidazole + H2O => phosphate + N1-(alpha-D-ribosyl)-5,6-dimethylbenzimidazole in the cytoplasm. alpha-ribazole 5-phosphate phosphatase (EC 3.1.3.-), encoded by Paeniclostridium_sordellii_SSCC37615__.RAST.CDS.4.
- Co2+ + sirohydrochlorin => cobalt-precorrin 2 + H+ in the cytoplasm. sirohydrochlorin cobaltochelatase, irreversible (EC 4.99.1.3), encoded by Paeniclostridium_sordellii_SSCC37615__.RAST.CDS.18.
- S-Adenosyl-L-methionine + cobalt-precorrin 2 => S-Adenosyl-L-homocysteine + cobalt-precorrin 3 + H+ in the cytoplasm. precorrin-2 C20-methyltransferase (EC 2.1.1.130), encoded by Paeniclostridium_sordellii_SSCC37615__.RAST.CDS.19.
- S-Adenosyl-L-methionine + cobalt-precorrin 3 => S-Adenosyl-L-homocysteine + cobalt-precorrin 4 in the cytoplasm. precorrin-3B C17-methyltransferase (EC 2.1.1.131), encoded by Paeniclostridium_sordellii_SSCC37615__.RAST.CDS.16.
- S-Adenosyl-L-methionine + cobalt-precorrin 4 => S-Adenosyl-L-homocysteine + cobalt-precorrin 5 + H+ in the cytoplasm. precorrin-4 C11-methyltransferase (EC 2.1.1.133), encoded by Paeniclostridium_sordellii_SSCC37615__.RAST.CDS.14.
- Fe2+ + sirohydrochlorin => 3 H+ + Siroheme in the cytoplasm. sirohydrochlorin ferrochelatase (EC 2.1.1.107, 1.3.1.76, 4.99.1.4), encoded by Paeniclostridium_sordellii_SSCC37615__.RAST.CDS.18.
- H+ + L-Threonine O-3-phosphate => D-1-Aminopropan-2-ol O-phosphate + CO2 in the cytoplasm. threonine-phosphate decarboxylase (EC 4.1.1.81), encoded by Paeniclostridium_sordellii_SSCC37615__.RAST.CDS.8.

Genes: Paeniclostridium_sordellii_SSCC37615__.RAST.CDS.2, Paeniclostridium_sordellii_SSCC37615__.RAST.CDS.7, Paeniclostridium_sordellii_SSCC37615__.RAST.CDS.5, Paeniclostridium_sordellii_SSCC37615__.RAST.CDS.3, Paeniclostridium_sordellii_SSCC37615__.RAST.CDS.19, Paeniclostridium_sordellii_SSCC37615__.RAST.CDS.16, Paeniclostridium_sordellii_SSCC37615__.RAST.CDS.14, Paeniclostridium_sordellii_SSCC37615__.RAST.CDS.10, Paeniclostridium_sordellii_SSCC37615__.RAST.CDS.22, Paeniclostridium_sordellii_SSCC37615__.RAST.CDS.4, Paeniclostridium_sordellii_SSCC37615__.RAST.CDS.18, Paeniclostridium_sordellii_SSCC37615__.RAST.CDS.8